Organism: Muntiacus reevesi. Proteins placed by automatic annotation (unreviewed entries).

Sub-pathway: D-glyceraldehyde 3-phosphate and beta-D-fructose 6-phosphate from D-ribose 5-phosphate and D-xylulose 5-phosphate (non-oxidative stage)
Step 2 of 3: transaldolase (EC 2.2.1.2). Genes: FD755_011745 (A0A5N3XUC9)
  D-sedoheptulose 7-phosphate + D-glyceraldehyde 3-phosphate = D-erythrose 4-phosphate + beta-D-fructose 6-phosphate [RHEA:17053]

Sub-pathway: D-ribulose 5-phosphate from D-glucose 6-phosphate (oxidative stage)
Step 1 of 3: glucose-6-phosphate dehydrogenase (NADP(+)) (EC 1.1.1.49); glucose-6-phosphate dehydrogenase [NAD(P)(+)] (EC 1.1.1.363). Genes: FD755_015912 (A0A5N3XDQ2)
  D-glucose 6-phosphate + NADP(+) = 6-phospho-D-glucono-1,5-lactone + NADPH + H(+) [RHEA:15841]
Step 2 of 3: 6-phosphogluconolactonase (EC 3.1.1.31). Genes: FD755_002595 (A0A5J5N7T4)
  6-phospho-D-glucono-1,5-lactone + H2O = 6-phospho-D-gluconate + H(+) [RHEA:12556]
Step 3 of 3: phosphogluconate dehydrogenase (NADP(+)-dependent, decarboxylating) (EC 1.1.1.44). Genes: FD755_010828 (A0A5N3XV12)
  6-phospho-D-gluconate + NADP(+) = D-ribulose 5-phosphate + CO2 + NADPH [RHEA:10116]

Not placed at a step:
Other members. Genes: FD755_007401 (A0A5J5MJ74), FD755_011360 (A0A5N3XUP3)

Pathway: pentose phosphate pathway (carbohydrate degradation) in Muntiacus reevesi.
